Adenosylcobalamin biosynthesis in Blastomonas ursincola

Class: Cofactor biosynthesis. Proteins placed by automatic annotation (unreviewed entries).

Sub-pathway: adenosylcobalamin from cob(II)yrinate a,c-diamide
Step 2 of 7: corrinoid adenosyltransferase (EC 2.5.1.17). Genes: cobO (FG486_11900, A0A7V8REM6)
  2 cob(II)yrinate a,c diamide + reduced [electron-transfer flavoprotein] + 2 ATP = 2 adenosylcob(III)yrinate a,c-diamide + 2 triphosphate + oxidized [electron-transfer flavoprotein] + 3 H(+) [RHEA:11528]
  2 cob(II)alamin + reduced [electron-transfer flavoprotein] + 2 ATP = 2 adenosylcob(III)alamin + 2 triphosphate + oxidized [electron-transfer flavoprotein] + 3 H(+) [RHEA:28671]
Step 2 of 7: corrinoid adenosyltransferase (EC 2.5.1.17). Genes: FG486_10085 (A0A7V8U8T5)
  2 cob(II)alamin + reduced [electron-transfer flavoprotein] + 2 ATP = 2 adenosylcob(III)alamin + 2 triphosphate + oxidized [electron-transfer flavoprotein] + 3 H(+) [RHEA:28671]
  2 cob(II)yrinate a,c diamide + reduced [electron-transfer flavoprotein] + 2 ATP = 2 adenosylcob(III)yrinate a,c-diamide + 2 triphosphate + oxidized [electron-transfer flavoprotein] + 3 H(+) [RHEA:11528]
Step 5 of 7: adenosylcobinamide-phosphate guanylyltransferase (EC 2.7.7.62); adenosylcobinamide kinase (EC 2.7.1.156). Genes: cobU (FG486_11885, A0A7V8REK8)
  adenosylcob(III)inamide phosphate + GTP + H(+) = adenosylcob(III)inamide-GDP + diphosphate [RHEA:22712]
  adenosylcob(III)inamide + GTP = adenosylcob(III)inamide phosphate + GDP + H(+) [RHEA:15765]
  adenosylcob(III)inamide + ATP = adenosylcob(III)inamide phosphate + ADP + H(+) [RHEA:15769]
Step 7 of 7: adenosylcobinamide-GDP ribazoletransferase (EC 2.7.8.26). Genes: cobS (FG486_11940, A0A7V8U8U4)
  alpha-ribazole 5'-phosphate + adenosylcob(III)inamide-GDP = adenosylcob(III)alamin 5'-phosphate + GMP + H(+) [RHEA:23560]
  alpha-ribazole + adenosylcob(III)inamide-GDP = adenosylcob(III)alamin + GMP + H(+) [RHEA:16049]

Not placed at a step:
Other members. Genes: cobD (FG486_11920, A0A7V8REQ1), cobQ (FG486_11925, A0A7V8REQ4)
